Primary bile acid biosynthesis in Faecalibacterium longum CLA-AA-H243
Subsystem of 2881271.3 (emmamglass/ProbioticsAndWomensHealth), a genome-scale metabolic model of Faecalibacterium longum CLA-AA-H243. It holds 4 reactions and 1 gene.
The model file names no subsystems; reactions are grouped by the subsystem or pathway that their identifiers have in BiGG, VMH, KEGG or MetaCyc, so a group may be only a fragment of its pathway.
The model names genes by KEGG entries, such as mcab:HXZ27_18455. These are probably homologs, not this organism's own genes.

- Glycochenodeoxycholate + H2O ⇌ Glycine + Chenodiol in the cytosol. Glycochenodeoxycholate amidohydrolase (EC 3.5.1.24), encoded by mcab:HXZ27_18455.
- Glycocholate + H2O ⇌ Cholate + Glycine in the cytosol. Glycocholate amidohydrolase (EC 3.5.1.24), encoded by mcab:HXZ27_18455.
- Taurocholate + H2O ⇌ Taurine + Cholate in the cytosol. Taurocholate amidohydrolase (EC 3.5.1.24), encoded by mcab:HXZ27_18455.
- Taurochenodeoxycholate + H2O ⇌ Taurine + Chenodiol in the cytosol. chenodeoxycholoyltaurine amidohydrolase (EC 3.5.1.24, 3.5.1.74), encoded by mcab:HXZ27_18455.